Transport, Inner Membrane in Desulfuribacillus alkaliarsenatis AHT28
Subsystem of EMBL GEMs Desulfuribacillus alkaliarsenatis AHT28, a genome-scale metabolic model of Desulfuribacillus alkaliarsenatis AHT28. It holds 74 reactions and 37 genes.
The model file names no subsystems; reactions are grouped by the subsystem or pathway that their identifiers have in BiGG, VMH, KEGG or MetaCyc, so a group may be only a fragment of its pathway.

reaction | equation | compartment | EC | gene rule | PMID
1,2 diacylglycerol transport via flipping (periplasm to cytoplasm, n-C14:0) | 1,2-Diacyl-sn-glycerol (ditetradecanoyl, n-C14:0) [periplasm] -> 1,2-Diacyl-sn-glycerol (ditetradecanoyl, n-C14:0) [cytosol] | several | - | - | -
2-Acyl-sn-glycero-3-phosphoethanolamine (n-C16:0) transporter via facilitated diffusion (periplasm) | 2-Acyl-sn-glycero-3-phosphoethanolamine (n-C16:0) [periplasm] -> 2-Acyl-sn-glycero-3-phosphoethanolamine (n-C16:0) [cytosol] | several | - | - | -
2-Acyl-sn-glycero-3-phosphoethanolamine (n-C18:0) transporter via facilitated diffusion (periplasm) | 2-Acyl-sn-glycero-3-phosphoethanolamine (n-C18:0) [periplasm] -> 2-Acyl-sn-glycero-3-phosphoethanolamine (n-C18:0) [cytosol] | several | - | - | -
2-Acyl-sn-glycero-3-phosphoethanolamine (n-C18:1) transporter via facilitated diffusion (periplasm) | 2-Acyl-sn-glycero-3-phosphoethanolamine (n-C18:1) [periplasm] -> 2-Acyl-sn-glycero-3-phosphoethanolamine (n-C18:1) [cytosol] | several | - | - | -
2-Acyl-sn-glycero-3-phosphoglycerol (n-C12:0) transporter via facilitated diffusion (periplasm) | 2-Acyl-sn-glycero-3-phosphoglycerol (n-C12:0) [periplasm] -> 2-Acyl-sn-glycero-3-phosphoglycerol (n-C12:0) [cytosol] | several | - | - | -
2-Acyl-sn-glycero-3-phosphoglycerol (n-C14:1) transporter via facilitated diffusion (periplasm) | 2-Acyl-sn-glycero-3-phosphoglycerol (n-C14:1) [periplasm] -> 2-Acyl-sn-glycero-3-phosphoglycerol (n-C14:1) [cytosol] | several | - | - | -
2-Acyl-sn-glycero-3-phosphoglycerol (n-C16:0) transporter via facilitated diffusion (periplasm) | 2-Acyl-sn-glycero-3-phosphoglycerol (n-C16:0) [periplasm] -> 2-Acyl-sn-glycero-3-phosphoglycerol (n-C16:0) [cytosol] | several | - | - | -
2-Acyl-sn-glycero-3-phosphoglycerol (n-C16:1) transporter via facilitated diffusion (periplasm) | 2-Acyl-sn-glycero-3-phosphoglycerol (n-C16:1) [periplasm] -> 2-Acyl-sn-glycero-3-phosphoglycerol (n-C16:1) [cytosol] | several | - | - | -
2-Acyl-sn-glycero-3-phosphoglycerol (n-C18:0) transporter via facilitated diffusion (periplasm) | 2-Acyl-sn-glycero-3-phosphoglycerol (n-C18:0) [periplasm] -> 2-Acyl-sn-glycero-3-phosphoglycerol (n-C18:0) [cytosol] | several | - | - | -
2-Acyl-sn-glycero-3-phosphoglycerol (n-C18:1) transporter via facilitated diffusion (periplasm) | 2-Acyl-sn-glycero-3-phosphoglycerol (n-C18:1) [periplasm] -> 2-Acyl-sn-glycero-3-phosphoglycerol (n-C18:1) [cytosol] | several | - | - | -
H+/Isovalerate symport (periplasm) | H+ [periplasm] + 3-Methylbutanoic acid [periplasm] -> H+ [cytosol] + 3-Methylbutanoic acid [cytosol] | several | - | WP_069644134.1 | -
Na+/Isovalerate symport (periplasm) | Sodium [periplasm] + 3-Methylbutanoic acid [periplasm] -> Sodium [cytosol] + 3-Methylbutanoic acid [cytosol] | several | - | WP_069644134.1 | -
3OXOADPt LPAREN pp RPAREN | H+ [periplasm] + 3-Oxoadipate [periplasm] <-> H+ [cytosol] + 3-Oxoadipate [cytosol] | several | - | - | -
4 hydroxyphenylacetate transport in via proton symport periplasm | H+ [periplasm] + 4-Hydroxyphenylacetate [periplasm] -> H+ [cytosol] + 4-Hydroxyphenylacetate [cytosol] | several | - | WP_069644391.1 | -
Acetate reversible transport via proton symport (periplasm) | Acetate [periplasm] + H+ [periplasm] <-> Acetate [cytosol] + H+ [cytosol] | several | - | WP_069644134.1 | -
Na+/Acetate symport (periplasm) | Acetate [periplasm] + Sodium [periplasm] <-> Acetate [cytosol] + Sodium [cytosol] | several | - | WP_069644134.1 | -
L-arginine transport via ABC system (periplasm) | ATP [cytosol] + H2O [cytosol] + L-Arginine [periplasm] -> ADP [cytosol] + L-Arginine [cytosol] + H+ [cytosol] + Phosphate [cytosol] | several | 3.6.3.21 | WP_069642431.1 and WP_069642432.1 | -
Arsenite transporter via sodium antiport (periplasm) | Arsenite [cytosol] + Sodium [periplasm] -> Sodium [cytosol] + Arsenite [periplasm] | several | - | WP_069643647.1 | -
L-aspartate transport in via proton symport (periplasm) | L-Aspartate [periplasm] + H+ [periplasm] -> L-Aspartate [cytosol] + H+ [cytosol] | several | - | WP_084019314.1 | -
Butyrate transport via proton symport, reversible (periplasm) | Butyrate (n-C4:0) [periplasm] + H+ [periplasm] <-> Butyrate (n-C4:0) [cytosol] + H+ [cytosol] | several | - | WP_069644134.1 | -
Butyrate transport via sodium symport (periplasm) | Butyrate (n-C4:0) [periplasm] + Sodium [periplasm] -> Butyrate (n-C4:0) [cytosol] + Sodium [cytosol] | several | - | WP_069644134.1 | -
Calcium transport via ABC system (periplasm) | ATP [cytosol] + H2O [cytosol] + Calcium [periplasm] -> ADP [cytosol] + Calcium [cytosol] + H+ [cytosol] + Phosphate [cytosol] | several | 3.6.3.8 | WP_069642816.1 | -
L-Cysteinylglycine (Cys-Gly) transport via ABC system (periplasm) | ATP [cytosol] + H2O [cytosol] + Cys-Gly [periplasm] -> ADP [cytosol] + Cys-Gly [cytosol] + H+ [cytosol] + Phosphate [cytosol] | several | - | - | -
Choline transport via proton symport (periplasm) | Choline [periplasm] + H+ [periplasm] -> Choline [cytosol] + H+ [cytosol] | several | - | WP_069643551.1 | -
CO2 transporter via diffusion (periplasm) | CO2 [periplasm] <-> CO2 [cytosol] | several | - | none (spontaneous) | -
P-cresol transport out via proton antiport (periplasm) | P-Cresol [cytosol] + H+ [periplasm] -> H+ [cytosol] + P-Cresol [periplasm] | several | - | - | -
Chromate transport via ABC system (periplasm) | ATP [cytosol] + H2O [cytosol] + Chromate [periplasm] -> ADP [cytosol] + H+ [cytosol] + Phosphate [cytosol] + Chromate [cytosol] | several | - | WP_069643519.1 and WP_069643520.1 and WP_069643521.1 and WP_084019447.1 | -
L-cysteine export via facilitated transport | L-Cysteine [cytosol] -> L-Cysteine [periplasm] | several | - | WP_069643043.1 or WP_069644397.1 | -
Ethanol reversible transport via diffusion (periplasm) | Ethanol [periplasm] <-> Ethanol [cytosol] | several | - | none (spontaneous) | -
Iron (II) transport via ABC system (GTP) (periplasm) | GTP [cytosol] + H2O [cytosol] + Fe2+ [periplasm] -> Fe2+ [cytosol] + GDP [cytosol] + H+ [cytosol] + Phosphate [cytosol] | several | - | WP_084019217.1 | -
Iron (III) transport via ABC system (GTP) (periplasm) | GTP [cytosol] + H2O [cytosol] + Fe3+ [periplasm] -> Fe3+ [cytosol] + GDP [cytosol] + H+ [cytosol] + Phosphate [cytosol] | several | - | WP_084019217.1 | -
Enterochelin transport2 via ABC system periplasm | ATP [cytosol] + Enterochelin [cytosol] + H2O [cytosol] -> ADP [cytosol] + H+ [cytosol] + Phosphate [cytosol] + Enterochelin [periplasm] | several | - | WP_069642848.1 | -
L-glutamine transport via ABC system (periplasm) | ATP [cytosol] + H2O [cytosol] + L-Glutamine [periplasm] -> ADP [cytosol] + L-Glutamine [cytosol] + H+ [cytosol] + Phosphate [cytosol] | several | 3.6.3.21 | (WP_069642431.1 and WP_069642432.1) or (WP_069641671.1 and WP_069642428.1 and WP_069643667.1) or (WP_069642428.1 and WP_069642432.1 and WP_069643667.1) or (WP_069642428.1 and WP_069643666.1 and WP_069643667.1) | -
L-glutamate transport via proton symport, reversible (periplasm) | L-Glutamate [periplasm] + H+ [periplasm] <-> L-Glutamate [cytosol] + H+ [cytosol] | several | - | WP_084019314.1 | -
Glycerol transport via channel (periplasm) | Glycerol [cytosol] <-> Glycerol [periplasm] | several | - | none (spontaneous) | -
Glutathione export via ABC system (cytoplasm to periplasm) | ATP [cytosol] + Reduced glutathione [cytosol] + H2O [cytosol] -> ADP [cytosol] + H+ [cytosol] + Phosphate [cytosol] + Reduced glutathione [periplasm] | several | - | - | -
H2O transport via diffusion (periplasm) | H2O [periplasm] <-> H2O [cytosol] | several | - | none (spontaneous) | -
Hydrogen transport diffusion (periplasm) | H2 [periplasm] <-> H2 [cytosol] | several | - | none (spontaneous) | -
L-histidine transport via ABC system (periplasm) | ATP [cytosol] + H2O [cytosol] + L-Histidine [periplasm] -> ADP [cytosol] + H+ [cytosol] + L-Histidine [cytosol] + Phosphate [cytosol] | several | 3.6.3.21 | WP_069642431.1 and WP_069642432.1 | -
L-lysine transport via ABC system (periplasm) | ATP [cytosol] + H2O [cytosol] + L-Lysine [periplasm] -> ADP [cytosol] + H+ [cytosol] + L-Lysine [cytosol] + Phosphate [cytosol] | several | 3.6.3.21 | WP_069642431.1 and WP_069642432.1 | -
Melibiose transport in via antiport (periplasm) | Melibiose [cytosol] + H+ [periplasm] -> H+ [cytosol] + Melibiose [periplasm] | several | - | - | -
Methanol reversible transport via diffusion (periplasm) | Methanol [periplasm] <-> Methanol [cytosol] | several | - | none (spontaneous) | -
Methanesulfonate transport via ABC system (periplasm) | ATP [cytosol] + H2O [cytosol] + Methanesulfonate [periplasm] -> ADP [cytosol] + H+ [cytosol] + Methanesulfonate [cytosol] + Phosphate [cytosol] | several | - | WP_069641742.1 and WP_069644230.1 and WP_084019109.1 | -
Oxalate:Formate antiporter (periplasm) | Formate [cytosol] + Oxalate [periplasm] <-> Oxalate [cytosol] + Formate [periplasm] | several | - | WP_069642948.1 | -
Phosphatidate transport via ABC system (n-C14:0, periplasm) | ATP [cytosol] + H2O [cytosol] + 1,2-ditetradecanoyl-sn-glycerol 3-phosphate [cytosol] -> ADP [cytosol] + H+ [cytosol] + Phosphate [cytosol] + 1,2-ditetradecanoyl-sn-glycerol 3-phosphate [periplasm] | several | - | WP_069641617.1 or WP_069641718.1 or WP_084019271.1 | -
Phosphatidylethanolamine transport via ABC system (n-C12:0, periplasm) | ATP [cytosol] + H2O [cytosol] + Phosphatidylethanolamine (didodecanoyl, n-C12:0) [cytosol] -> ADP [cytosol] + H+ [cytosol] + Phosphate [cytosol] + Phosphatidylethanolamine (didodecanoyl, n-C12:0) [periplasm] | several | - | WP_069641617.1 or WP_069641718.1 or WP_084019271.1 | -
Phosphatidylethanolamine transport via ABC system (n-C14:0, periplasm) | ATP [cytosol] + H2O [cytosol] + Phosphatidylethanolamine (ditetradecanoyl, n-C14:0) [cytosol] -> ADP [cytosol] + H+ [cytosol] + Phosphate [cytosol] + Phosphatidylethanolamine (ditetradecanoyl, n-C14:0) [periplasm] | several | - | WP_069641617.1 or WP_069641718.1 or WP_084019271.1 | -
Phosphatidylethanolamine transport via ABC system (n-C16:0, periplasm) | ATP [cytosol] + H2O [cytosol] + Phosphatidylethanolamine (dihexadecanoyl, n-C16:0) [cytosol] -> ADP [cytosol] + H+ [cytosol] + Phosphate [cytosol] + Phosphatidylethanolamine (dihexadecanoyl, n-C16:0) [periplasm] | several | - | WP_069641617.1 or WP_069641718.1 or WP_084019271.1 | -
Phosphatidylethanolamine transport via ABC system (n-C18:0, periplasm) | ATP [cytosol] + H2O [cytosol] + Phosphatidylethanolamine (dioctadecanoyl, n-C18:0) [cytosol] -> ADP [cytosol] + H+ [cytosol] + Phosphate [cytosol] + Phosphatidylethanolamine (dioctadecanoyl, n-C18:0) [periplasm] | several | - | WP_069641617.1 or WP_069641718.1 or WP_084019271.1 | -
Phosphatidylethanolamine transport via ABC system (n-C18:1, periplasm) | ATP [cytosol] + H2O [cytosol] + Phosphatidylethanolamine (dioctadec-11-enoyl, n-C18:1) [cytosol] -> ADP [cytosol] + H+ [cytosol] + Phosphate [cytosol] + Phosphatidylethanolamine (dioctadec-11-enoyl, n-C18:1) [periplasm] | several | - | WP_069641617.1 or WP_069641718.1 or WP_084019271.1 | -
Phosphatidylglycerol transport via ABC system (n-C12:0, periplasm) | ATP [cytosol] + H2O [cytosol] + Phosphatidylglycerol (didodecanoyl, n-C12:0) [cytosol] -> ADP [cytosol] + H+ [cytosol] + Phosphate [cytosol] + Phosphatidylglycerol (didodecanoyl, n-C12:0) [periplasm] | several | - | WP_069641617.1 or WP_069641718.1 or WP_084019271.1 | -
Phosphatidylglycerol transport via ABC system (n-C14:1, periplasm) | ATP [cytosol] + H2O [cytosol] + Phosphatidylglycerol (ditetradec-7-enoyl, n-C14:1) [cytosol] -> ADP [cytosol] + H+ [cytosol] + Phosphate [cytosol] + Phosphatidylglycerol (ditetradec-7-enoyl, n-C14:1) [periplasm] | several | - | WP_069641617.1 or WP_069641718.1 or WP_084019271.1 | -
Phosphatidylglycerol transport via ABC system (n-C16:0, periplasm) | ATP [cytosol] + H2O [cytosol] + Phosphatidylglycerol (dihexadecanoyl, n-C16:0) [cytosol] -> ADP [cytosol] + H+ [cytosol] + Phosphate [cytosol] + Phosphatidylglycerol (dihexadecanoyl, n-C16:0) [periplasm] | several | - | WP_069641617.1 or WP_069641718.1 or WP_084019271.1 | -
Phosphatidylglycerol transport via ABC system (n-C16:1, periplasm) | ATP [cytosol] + H2O [cytosol] + Phosphatidylglycerol (dihexadec-9-enoyl, n-C16:1) [cytosol] -> ADP [cytosol] + H+ [cytosol] + Phosphate [cytosol] + Phosphatidylglycerol (dihexadec-9-enoyl, n-C16:1) [periplasm] | several | - | WP_069641617.1 or WP_069641718.1 or WP_084019271.1 | -
Phosphatidylglycerol transport via ABC system (n-C18:0, periplasm) | ATP [cytosol] + H2O [cytosol] + Phosphatidylglycerol (dioctadecanoyl, n-C18:0) [cytosol] -> ADP [cytosol] + H+ [cytosol] + Phosphate [cytosol] + Phosphatidylglycerol (dioctadecanoyl, n-C18:0) [periplasm] | several | - | WP_069641617.1 or WP_069641718.1 or WP_084019271.1 | -
Phosphatidylglycerol transport via ABC system (n-C18:1, periplasm) | ATP [cytosol] + H2O [cytosol] + Phosphatidylglycerol (dioctadec-11-enoyl, n-C18:1) [cytosol] -> ADP [cytosol] + H+ [cytosol] + Phosphate [cytosol] + Phosphatidylglycerol (dioctadec-11-enoyl, n-C18:1) [periplasm] | several | - | WP_069641617.1 or WP_069641718.1 or WP_084019271.1 | -
Protoheme transport via ABC system (periplasm) | ATP [cytosol] + H2O [cytosol] + Protoheme [cytosol] -> ADP [cytosol] + H+ [cytosol] + Phosphate [cytosol] + Protoheme [periplasm] | several | 3.6.3.41 | WP_069643852.1 and WP_069643853.1 and WP_084019400.1 | -
Phosphate transport in via three Na+ symporter (periplasm) | 3 Sodium [periplasm] + Phosphate [periplasm] -> 3 Sodium [cytosol] + Phosphate [cytosol] | several | - | WP_069643591.1 | -
H+/Propionate symporter (periplasm) | H+ [periplasm] + Propionate (n-C3:0) [periplasm] -> H+ [cytosol] + Propionate (n-C3:0) [cytosol] | several | - | WP_069644134.1 | -
Na+/Propionate symporter (periplasm) | Sodium [periplasm] + Propionate (n-C3:0) [periplasm] -> Sodium [cytosol] + Propionate (n-C3:0) [cytosol] | several | - | WP_069644134.1 or WP_084019092.1 | -
Na+/Proline-L symporter (periplasm) | Sodium [periplasm] + L-Proline [periplasm] -> Sodium [cytosol] + L-Proline [cytosol] | several | - | WP_084019092.1 | -
Putrescine transport via ABC system (periplasm) | ATP [cytosol] + H2O [cytosol] + Putrescine [periplasm] -> ADP [cytosol] + H+ [cytosol] + Phosphate [cytosol] + Putrescine [cytosol] | several | 3.6.3.31 | WP_069643745.1 | -
Pyruvate reversible transport via proton symport (periplasm) | H+ [periplasm] + Pyruvate [periplasm] <-> H+ [cytosol] + Pyruvate [cytosol] | several | - | WP_069644134.1 | -
Pyruvate transport via sodium symport | Sodium [periplasm] + Pyruvate [periplasm] -> Sodium [cytosol] + Pyruvate [cytosol] | several | - | WP_069644134.1 | -
D-ribose transport via ABC system (periplasm) | ATP [cytosol] + H2O [cytosol] + D-Ribose [periplasm] -> ADP [cytosol] + H+ [cytosol] + Phosphate [cytosol] + D-Ribose [cytosol] | several | 3.6.3.17 | WP_069642461.1 | -
Salmochelin S4 transport via ABC system periplasm | ATP [cytosol] + H2O [cytosol] + Salmochelin-S4 [cytosol] -> ADP [cytosol] + H+ [cytosol] + Phosphate [cytosol] + Salmochelin-S4 [periplasm] | several | - | WP_069642848.1 | -
L-serine reversible transport via proton symport (periplasm) | H+ [periplasm] + L-Serine [periplasm] <-> H+ [cytosol] + L-Serine [cytosol] | several | - | - | -
L-serine via sodium symport (periplasm) | Sodium [periplasm] + L-Serine [periplasm] -> Sodium [cytosol] + L-Serine [cytosol] | several | - | WP_069643259.1 | -
Sulfite transport via ABC system (periplasm) | ATP [cytosol] + H2O [cytosol] + Sulfite [periplasm] -> ADP [cytosol] + H+ [cytosol] + Phosphate [cytosol] + Sulfite [cytosol] | several | - | WP_069643519.1 and WP_069643520.1 and WP_069643521.1 and WP_084019447.1 | -
L-tyrosine reversible transport via proton symport (periplasm) | H+ [periplasm] + L-Tyrosine [periplasm] <-> H+ [cytosol] + L-Tyrosine [cytosol] | several | - | WP_069642945.1 | -
Arsenate reversible transport via symport (periplasm) | H+ [periplasm] + Arsenate [periplasm] <-> Arsenate [cytosol] + H+ [cytosol] | several | - | - | -
Arsenate transporter via sodium antiport (periplasm) | Arsenate [cytosol] + Sodium [periplasm] -> Sodium [cytosol] + Arsenate [periplasm] | several | - | WP_069643647.1 | -
L-threonine efflux transport via proton antiport (periplasm) | L-Threonine [cytosol] + H+ [periplasm] -> H+ [cytosol] + L-Threonine [periplasm] | several | - | WP_069641872.1 | -
L-threonine  via sodium symport (periplasm) | Sodium [periplasm] + L-Threonine [periplasm] -> Sodium [cytosol] + L-Threonine [cytosol] | several | - | WP_069643259.1 | -